Organism: Planococcus koreensis. Proteins placed by automatic annotation (unreviewed entries).

Sub-pathway: S-adenosyl-L-methionine from L-methionine
Step 1 of 1: methionine adenosyltransferase (EC 2.5.1.6). Genes: metK (HNQ44_001978, A0A7W8FSG2)
  L-methionine + ATP + H2O = S-adenosyl-L-methionine + phosphate + diphosphate [RHEA:21080]

Pathway: S-adenosyl-L-methionine biosynthesis (amino-acid biosynthesis) in Planococcus koreensis.
